Organism: Butyrivibrio fibrisolvens. Proteins placed by automatic annotation (unreviewed entries).

Member: glucuronate isomerase (EC 5.3.1.12). Genes: uxaC (CPT75_07495, A0A317FZ40)
  D-glucuronate = D-fructuronate [RHEA:13049]
  aldehydo-D-galacturonate = keto-D-tagaturonate [RHEA:27702]
Member: mannonate dehydratase (EC 4.2.1.8). Genes: uxuA (CPT75_13605, A0A317G4L4)
  D-mannonate = 2-dehydro-3-deoxy-D-gluconate + H2O [RHEA:20097]

Pathway: pentose and glucuronate interconversion (carbohydrate metabolism) in Butyrivibrio fibrisolvens.
